Araha.1089s0003 targets
Arabidopsis halleri, PlantRegMap

Method: promoter motif matches that lie in conserved elements or pass the FunTFBS conservation filter

Targets with a functional binding site (FunTFBS) (18):
Araha.0858s0006, Araha.6699s0013, Araha.2280s0008, Araha.11551s0012, Araha.8309s0001, Araha.3837s0012, Araha.25491s0007, Araha.1138s0012, Araha.14143s0001, Araha.0368s0014, Araha.7562s0008, Araha.8306s0005, Araha.11756s0285, Araha.38650s0007, Araha.21176s0004, Araha.7539s0001, Araha.0018s0017, Araha.4280s0007

Targets with a motif in a conserved element (244):
Araha.9274s0003, Araha.6152s0002, Araha.14754s0004, Araha.11756s0081, Araha.6467s0017, Araha.3179s0001, Araha.12255s0005, Araha.22999s0005, Araha.0098s0001, Araha.0550s0004, Araha.25707s0001, Araha.0689s0016, Araha.3403s0006, Araha.21054s0001, Araha.40425s0002, Araha.6970s0021, Araha.21360s0001, Araha.0568s0006, Araha.22999s0006, Araha.15719s0002, Araha.9156s0003, Araha.6556s0008, Araha.11242s0017, Araha.22650s0002, Araha.8092s0023,
Araha.6840s0006, Araha.0846s0003, Araha.3706s0001, Araha.18696s0012, Araha.6551s0001, Araha.4706s0037, Araha.6678s0014, Araha.1893s0006, Araha.39975s0002, Araha.2817s0001, Araha.3353s0005, Araha.4575s0012, Araha.2120s0004, Araha.8497s0001, Araha.8092s0009, Araha.0361s0005, Araha.4860s0007, Araha.40718s0003, Araha.4747s0011, Araha.39649s0001, Araha.30893s0007, Araha.6262s0010, Araha.2779s0008, Araha.4965s0004, Araha.14256s0004,
Araha.40600s0003, Araha.7989s0007, Araha.20653s0004, Araha.8409s0001, Araha.4965s0006, Araha.10371s0003, Araha.3107s0003, Araha.21615s0001, Araha.0632s0004, Araha.2717s0004, Araha.19321s0006, Araha.3353s0006, Araha.11116s0001, Araha.18750s0003, Araha.1486s0003, Araha.16110s0007, Araha.2389s0006, Araha.23826s0001, Araha.15719s0003, Araha.9862s0002, Araha.8819s0009, Araha.14758s0004, Araha.19744s0002, Araha.49879s0010, Araha.40357s0004,
Araha.12632s0015, Araha.5534s0004, Araha.10973s0016, Araha.29284s0006, Araha.5348s0017, Araha.3539s0003, Araha.11664s0009, Araha.53259s0002, Araha.1261s0006, Araha.13116s0005, Araha.6812s0002, Araha.7517s0018, Araha.4235s0011, Araha.6678s0010, Araha.9424s0006, Araha.0887s0013, Araha.0276s0003, Araha.5000s0004, Araha.11201s0003, Araha.2214s0012, Araha.5150s0015, Araha.11242s0004, Araha.56374s0005, Araha.8600s0001, Araha.8689s0016,
Araha.2611s0004, Araha.8269s0006, Araha.10304s0007, Araha.4092s0026, Araha.10371s0013, Araha.14540s0005, Araha.22749s0001, Araha.15483s0002, Araha.10869s0001, Araha.1501s0002, Araha.4425s0012, Araha.5150s0004, Araha.2817s0002, Araha.10286s0003, Araha.8008s0002, Araha.2490s0017, Araha.1061s0013, Araha.10973s0011, Araha.50753s0001, Araha.6434s0001, Araha.36101s0002, Araha.8705s0002, Araha.25545s0005, Araha.4280s0006, Araha.23567s0004,
Araha.3015s0002, Araha.21679s0008, Araha.7279s0007, Araha.0018s0014, Araha.16719s0001, Araha.9877s0002, Araha.9450s0002, Araha.32703s0009, Araha.9118s0008, Araha.4005s0003, Araha.5970s0001, Araha.9032s0003, Araha.3556s0007, Araha.23593s0001, Araha.6174s0024, Araha.11355s0010, Araha.22403s0001, Araha.2471s0011, Araha.8947s0001, Araha.9142s0001, Araha.11756s0195, Araha.2541s0016, Araha.5366s0015, Araha.11756s0196, Araha.5052s0026,
Araha.3696s0001, Araha.7900s0018, Araha.33985s0004, Araha.0437s0008, Araha.1578s0035, Araha.0407s0001, Araha.4014s0001, Araha.32691s0007, Araha.48675s0010, Araha.2120s0005, Araha.3974s0002, Araha.3105s0002, Araha.35607s0006, Araha.2287s0005, Araha.3837s0001, Araha.15560s0006, Araha.9474s0007, Araha.12445s0004, Araha.7513s0002, Araha.0403s0003, Araha.7683s0007, Araha.9375s0006, Araha.11756s0300, Araha.3287s0019, Araha.5000s0003,
Araha.14387s0013, Araha.13672s0001, Araha.2506s0017, Araha.20568s0003, Araha.10415s0002, Araha.4837s0005, Araha.11551s0019, Araha.1420s0010, Araha.5540s0014, Araha.7627s0002, Araha.17470s0003, Araha.8490s0009, Araha.1407s0027, Araha.2296s0012, Araha.1893s0008, Araha.10709s0002, Araha.3696s0026, Araha.3365s0005, Araha.9712s0003, Araha.38372s0001, Araha.1744s0005, Araha.8678s0007, Araha.11129s0005, Araha.4532s0004, Araha.5006s0016,
Araha.10139s0006, Araha.5360s0001, Araha.0297s0011, Araha.3495s0014, Araha.2031s0003, Araha.7438s0006, Araha.11472s0001, Araha.7254s0014, Araha.8800s0002, Araha.5942s0006, Araha.1084s0037, Araha.0049s0012, Araha.8052s0004, Araha.9712s0002, Araha.11451s0008, Araha.6429s0001, Araha.2933s0001, Araha.18750s0001, Araha.2459s0003, Araha.4531s0009, Araha.15563s0003, Araha.6761s0009, Araha.20361s0002, Araha.4238s0005, Araha.34654s0003,
Araha.12970s0002, Araha.1412s0013, Araha.8629s0001, Araha.35519s0001, Araha.0863s0004, Araha.14387s0012, Araha.26259s0004, Araha.31673s0013, Araha.7145s0002, Araha.3362s0049, Araha.38372s0002, Araha.6098s0004, Araha.1602s0010, Araha.2977s0010, Araha.2893s0009, Araha.1407s0022, Araha.3417s0001, Araha.3353s0001, Araha.27834s0003
